Glutathione metabolism in Pyramidobacter porci

Class: Sulfur metabolism. Proteins placed by automatic annotation (unreviewed entries).

Member: glutathione gamma-glutamate hydrolase (EC 3.4.19.13); gamma-glutamyltransferase (EC 2.3.2.2). Genes: ggt (FYJ74_02375, A0A6L5YA47)
  glutathione + H2O = L-cysteinylglycine + L-glutamate [RHEA:28807]
  an S-substituted glutathione + H2O = an S-substituted L-cysteinylglycine + L-glutamate [RHEA:59468]
  an N-terminal (5-L-glutamyl)-[peptide] + an alpha-amino acid = 5-L-glutamyl amino acid + an N-terminal L-alpha-aminoacyl-[peptide] [RHEA:23904]
